Organism: Citrus sinensis
Source: SweetorangeCyc enzyme list, placed on PMN pathways by enzyme name (computationally predicted pathway/genome database)

Steps:
1. L-dopachrome => 5,6-dihydroxyindole-2-carboxylate (EC 5.3.3.12)
   enzyme: L-dopachrome tautomerase, encoded by ORANGE1.1G033597M.G, ORANGE1.1G033334M.G
2. 5,6-dihydroxyindole-2-carboxylate + dioxygen + a reduced two electron carrier => indole-5,6-quinone-2-carboxylate + 2 H2O + an oxidized electron carrier
   no enzyme is linked to this step in the database
3. H+ + L-dopachrome => 5,6-dihydroxyindole + CO2 (spontaneous)
4. 5,6-dihydroxyindole + dioxygen + a reduced two electron carrier => indole-5,6-quinone + 2 H2O + an oxidized electron carrier
   no enzyme is linked to this step in the database
5. indole-5,6-quinone + indole-5,6-quinone-2-carboxylate + 5,6-dihydroxyindole-2-carboxylate + 5,6-dihydroxyindole => melanochrome
   no enzyme is linked to this step in the database
   follows step 2
6. n melanochrome => eumelanin
   no enzyme is linked to this step in the database

Genes (2): ORANGE1.1G033597M.G, ORANGE1.1G033334M.G

Pathway name: eumelanin biosynthesis

Identifier: PWY-6498
Synonyms: melanochrome biosynthesis; melanogenesis
Pathway class: Other Biosynthesis
Evidence in the reference record: computational

Summary (from the reference record of this pathway):
Summary from MetaCyc:

Eumelanin is a common type of melanin pigment, which is found in hair and skin. There are two types of eumelanin, black and brown, which differ by their pattern of polymer bonds. A small amount of black eumelanin in the absence of other pigments causes grey hair, while a small amount of brown eumelanin in the absence of other pigments causes yellow (blond) color hair.

Spectroscopic studies of the biosynthesis of eumelanin showed that it takes place in three chromophoric phases. The first phase corresponds to the formation of the red pigment L-dopachrome (λmax 475 nm) (see L-dopa and L-dopachrome biosynthesis). The second phase corresponds to a purple intermediate, which was designated melanochrome, with a broad absorption maximum at 540 nm, and the third phase is characterized by a general absorption due to eumelanin.

The oxidation of L-dopachrome to melanochrome occurs spontaneously in vitro but has been shown to be under enzymatic control in vivo. L-dopachrome is converted into two compounds - a spontaneous decarboxylation to 5,6-dihydroxyindole, and an enzymatic tautomerization to 5,6-dihydroxyindole-2-carboxylate [PMID 4031539]. Both of these products are then oxidized to quinones, which are polymerized to form melanochrome and eventually eumelanin.

In vertebrates, the pathway involves the activities of three related proteins, all members of the tyrosinase gene family: tyrosinase (HS01248), tyrosinase-related protein 1 (G-11989) and tyrosinase-related protein 2 (G-11991).

The enzymatic activities of tyrosinase and tyrosinase-related protein 2 (L-dopachrome tautomerase) are well established. Tyrosinase is the initial, rate-limiting enzyme of melanogenesis, catalyzing the first two steps from L-tyrosine via L-dopa to dopaquinone, which goes through a series of spontaneous reactions yielding L-dopachrome (see L-dopa and L-dopachrome biosynthesis). Subsequently, the G-11991-encoded L-dopachrome tautomerase converts L-dopachrome into 5,6-dihydroxyindole-2-carboxylate (DHICA).

The role of the third family member, G-11989, is less clear. Despite its structural similarity to Tyr and Dct, the enzymatic function of Tyrp1 is controversial and might be species-specific [PMID 11775055]. A MONOMER-15620 (DHICA oxidase) activity has been demonstrated for the murine G-11989 protein [PMID 8027058, 7813420, 7855068], but in humans HS01248 and not TYRP1 performs this function [PMID 9758418, 11171088]. As Tyr and Tyrp1 are part of the ‘melanogenic complex’ and are known to form heterodimers, it is possible that the main function of human Tyrp1 is to stabilize tyrosinase [PMID 7787879, 9822646, 18042623].

The two products of L-dopachrome oxidation, indole-5,6-quinone and indole-5,6-quinone-2-carboxylate, polymerize to form a mixture of different dimers and trimers, known under the name melanochrome. The polymerization can be induced by the presence of certain metal ions such as Ni2+ or Zn2+, but could also be catalyzed enzymatically by tyrosinase or by peroxidases. Different routes were shown to result in the formation of different compounds. For example, studies using 5,6-dihydroxyindole as substrate found that the predominant product was the 2-2'-linked dimer 2-(5,6-dihydroxy-1H-indol-2-yl)-1H-indole-5,6-diol when metal ions were added, but the 2-4'-linked dimer 2-(5,6-dihydroxy-1H-indol-4-yl)-1H-indole-5,6-diol when tyrosinase was added. When peroxidase was added to the reaction, the 2-4'-linked dimer was still formed, but a third product, the 2-7'-linked dimer 2-(5,6-dihydroxy-1H-indol-7-yl)-1H-indole-5,6-diol was also present. Similarly, when indole-5,6-quinone-2-carboxylate was used as substrate, the predominant product was the 4-4'-linked dimer 4-(2-carboxylato-5,6-dihydroxy-1H-indol-4-yl)-5,6-dihydroxy-1H-indole-2-carboxylate when metal ions were added, but the 4-7'-linked dimer 7-(2-carboxylato-5,6-dihydroxy-1H-indol-4-yl)-5,6-dihydroxy-1H-indole-2-carboxylate when tyrosinase was added.

Defects in TYR result in various forms of albinism. Mutations in TYRP1 in mice result in brown fur, but mutations in the human gene result in a form of oculocutaneous albinism (OCA3).
